Organism: Callithrix jacchus. Proteins placed by automatic annotation (unreviewed entries).

Member: protein xylosyltransferase (EC 2.4.2.26). Genes: XYLT1 (F7I7Q7), ENSCJAG00000018858.5 (F7IDN8), XYLT2 (U3BJT8)
  L-seryl-[protein] + UDP-alpha-D-xylose = 3-O-(beta-D-xylosyl)-L-seryl-[protein] + UDP + H(+) [RHEA:50192]

Pathway: chondroitin sulfate biosynthesis (glycan metabolism) in Callithrix jacchus.
